Phenylalanine metabolism - Nanorana parkeri (Xizang Plateau frog)
KEGG pathway npr00360
Organism: Nanorana parkeri (Xizang Plateau frog) (Eukaryotes > Animals > Amphibians > Anura)
Genes are placed on KEGG's reference pathway by orthology. The organism may not use every step.
Class: Metabolism > Amino acid metabolism

Reactions
  Phenylpyruvate <=> L-Phenylalanine. L-Phenylalanine + 2-Oxoglutarate <=> Phenylpyruvate + L-Glutamate (R00694, EC 2.6.1.1, 2.6.1.5). Catalysed by tyrosine aminotransferase: TAT (108786562); aspartate aminotransferase, cytoplasmic: GOT1 (108788250), 108802063.
  Phenylpyruvate => 2-Hydroxyphenylacetate. Phenylpyruvate + Oxygen <=> 2-Hydroxyphenylacetate + CO2 (R01372, EC 1.13.11.27). Catalysed by 4-hydroxyphenylpyruvate dioxygenase: HPD (108787557), 108789435.
  Phenylpyruvate <=> 2-Hydroxy-3-phenylpropenoate (R01378, EC 5.3.2.1). Catalysed by phenylpyruvate tautomerase: MIF (108794801).
  L-Phenylalanine => Phenylpyruvate. L-Phenylalanine + H2O + Oxygen <=> Phenylpyruvate + Ammonia + Hydrogen peroxide (R00689, EC 1.4.3.2). Catalysed by L-amino-acid oxidase: 108791768, 108791770, 108791771.
  L-Phenylalanine => Phenethylamine. L-Phenylalanine <=> Phenethylamine + CO2 (R00699, EC 4.1.1.28). Catalysed by aromatic-L-amino-acid/L-tryptophan decarboxylase: DDC (108788303).
  Phenethylamine <=> Phenylacetaldehyde. Phenethylamine + Oxygen + H2O <=> Phenylacetaldehyde + Ammonia + Hydrogen peroxide (R02613, EC 1.4.3.21, 1.4.3.4). Catalysed by monoamine oxidase: 108794708, 108800634; primary-amine oxidase: 108793520.
  L-Phenylalanine => L-Tyrosine. Tetrahydrobiopterin + L-Phenylalanine + Oxygen <=> Dihydrobiopterin + L-Tyrosine + H2O (R01795, EC 1.14.16.1). Catalysed by phenylalanine-4-hydroxylase: 108789615.
